Tyrosine metabolism in Olsenella profusa F019501
Subsystem of AGORA2 Olsenella profusa F019501, a genome-scale metabolic model of Olsenella profusa F019501, version 2.01. It holds 6 reactions and 13 genes.
Reactions are grouped by the subsystem they have in other AGORA2 strains.

- 3,4-Dihydroxymandelaldehyde + H+ + NADH <=> 3,4-Dihydroxyphenylethyleneglycol + NAD+ in the cytoplasm. 3, 4-Dihydroxyphenylethyleneglycol:NAD+ Oxidoreductase (EC 1.1.1.1), encoded by g.207382.CDS.735 or g.207382.CDS.1649 or g.207382.CDS.1847 or g.207382.CDS.788 or g.207382.CDS.1917.
- L-dopa + H+ => CO2 + Dopamine in the cytoplasm. 3-Hydroxy-L-Tyrosine Carboxy-Lyase (EC 4.1.1.28), encoded by g.207382.CDS.1999.
- L-Arogenate + NAD+ <=> CO2 + NADH + L-tyrosine in the cytoplasm. Arogenate dehydrogenase (NAD+) (EC 1.3.1.43), encoded by g.207382.CDS.1620.
- L-Arogenate + NADP+ <=> CO2 + NADPH + L-tyrosine in the cytoplasm. Arogenate dehydrogenase (NADP+) (EC 1.3.1.78), encoded by g.207382.CDS.1620.
- H+ + L-tyrosine => CO2 + Tyramine in the cytoplasm. L-Tyrosine Carboxy-Lyase (EC 4.1.1.25, 4.1.1.28), encoded by g.207382.CDS.1999.
- 2-Oxoglutarate + L-tyrosine <=> 3-(4-hydroxyphenyl)pyruvate + L-glutamate in the cytoplasm. Tyrosine Transaminase (EC 2.6.1.1, 2.6.1.5, 2.6.1.57, 2.6.1.9), encoded by g.207382.CDS.2209 or g.207382.CDS.1039 or g.207382.CDS.2224 or g.207382.CDS.1978 or g.207382.CDS.884 or g.207382.CDS.2209 or (g.207382.CDS.74 and unknown gene).

Genes: g.207382.CDS.735, g.207382.CDS.1649, g.207382.CDS.1847, g.207382.CDS.788, g.207382.CDS.1917, g.207382.CDS.1999, g.207382.CDS.1620, g.207382.CDS.2209, g.207382.CDS.1039, g.207382.CDS.2224, g.207382.CDS.1978, g.207382.CDS.884, g.207382.CDS.74